MapMan bin: Phytohormone action > brassinosteroid > perception and signal transduction > protein phosphatase (BSU/BSL)
Species: Aegilops tauschii
Database: MapMan bin assignment (PLAZA 5.0)
Identifier: 11.3.2.2
Parent bin: Phytohormone action > brassinosteroid > perception and signal transduction

Genes assigned to this bin (3):
- AET1Gv20217900
- AET5Gv20098600
- AET5Gv20874700
